# Bifidobacterium longum subsp. longum B3

Carbohydrate-active enzymes of this genome, by CAZy family (locus or protein name [GenBank protein]).
Taxonomy ID: 1679
Lineage: cellular organisms; Bacteria; Bacillati; Actinomycetota; Actinomycetes; Bifidobacteriales; Bifidobacteriaceae; Bifidobacterium; Bifidobacterium longum
Glycoside Hydrolases (GH) in 50 proteins; GlycosylTransferases (GT) in 22 proteins; Carbohydrate Esterases (CE) in 1 proteins; Carbohydrate-Binding Modules (CBM) in 9 proteins

GH2
  G8B13_07840 (fragment) [UNL69804.1]
  G8B13_06925 [UNL69650.1]
GH3
  G8B13_01500 [UNL68746.1]
  G8B13_08480 (fragment) [UNL70438.1]
  G8B13_07225 [UNL69696.1]
GH5
  G8B13_01515 (fragment) [UNL68749.1]
GH13
  G8B13_10410 [UNL70233.1]
  G8B13_00270 (fragment) [UNL68531.1]
  G8B13_09400 [UNL70061.1]
  G8B13_02910 [UNL68988.1]
  G8B13_10360 [UNL70224.1]
  G8B13_08415 [UNL69902.1]
  G8B13_06495 [UNL69581.1]
GH20
  G8B13_02010 [UNL68836.1]
GH25
  G8B13_02110 [UNL68850.1]
  G8B13_04675 (fragment) [UNL69280.1]
GH25+CBM50
  G8B13_00565 [UNL70318.1]
  G8B13_00575 [UNL68588.1]
GH27
  G8B13_05645 (fragment) [UNL70393.1]
GH29
  G8B13_07435 [UNL69733.1]
GH31
  G8B13_03060 [UNL69012.1]
GH32
  G8B13_02595 [UNL68934.1]
GH36
  G8B13_02880 [UNL68982.1]
  G8B13_10070 [UNL70173.1]
GH38
  G8B13_03200 [UNL69037.1]
GH42
  G8B13_06915 (fragment) [UNL70407.1]
  G8B13_08385 [UNL69896.1]
  G8B13_08945 [UNL69993.1]
  G8B13_06910 (fragment) [UNL69648.1]
GH43
  G8B13_05785 [UNL69458.1]
  G8B13_05740 [UNL69451.1]
GH51
  G8B13_08260 [UNL70435.1]
GH53+CBM61
  G8B13_08935 [UNL69991.1]
GH77
  G8B13_10335 (MalQ) [UNL70219.1]
  G8B13_00780 (MalQ) [UNL68620.1]
GH95
  G8B13_07440 [UNL69734.1]
GH101+CBM32
  G8B13_06155 [UNL69522.1]
GH112
  G8B13_10100 (GnpA) [UNL70178.1]
GH125
  G8B13_03395 [UNL69068.1]
GH127
  G8B13_05660 [UNL69439.1]
GH129
  G8B13_05465 [UNL69410.1]
GH146
  G8B13_03070 (fragment) [UNL70350.1]
  G8B13_03065 (fragment) [UNL69013.1]
GH184
  G8B13_06420 [UNL69570.1]
GHnc
  G8B13_04185 [UNL69196.1]
  G8B13_08790 [UNL69969.1]
GT2
  G8B13_08855 [UNL69977.1]
  G8B13_01120 [UNL68682.1]
  G8B13_01970 [UNL68829.1]
  G8B13_00190 [UNL68517.1]
  G8B13_08870 [UNL69980.1]
  G8B13_02805 [UNL68969.1]
  G8B13_00045 [UNL68494.1]
  G8B13_01130 [UNL68684.1]
  G8B13_09680 [UNL70107.1]
  G8B13_06135 [UNL69519.1]
GT4
  G8B13_08880 [UNL69982.1]
  G8B13_07985 [UNL69831.1]
  G8B13_05455 (GlgA) [UNL69408.1]
  G8B13_08885 (fragment) [UNL70445.1]
GT28
  G8B13_03175 [UNL69033.1]
GT35
  G8B13_10670 [UNL70274.1]
GT51
  G8B13_10005 [UNL70458.1]
  G8B13_08735 [UNL69959.1]
GT119
  G8B13_03170 (FtsW) [UNL69032.1]
  G8B13_10620 [UNL70264.1]
GT122
  G8B13_08845 [UNL69975.1]
GTnc
  G8B13_07095 [UNL69676.1]
CE9
  G8B13_03425 [UNL69074.1]
CBM32+GH16
  G8B13_10050 [UNL70170.1]
CBM48+GH13
  G8B13_00795 (GlgX) [UNL68623.1]
  G8B13_07055 (GlgB) [UNL69669.1]
  G8B13_06950 (GlgX) [UNL70408.1]
CBM50
  G8B13_03110 [UNL69020.1]